Regulon: F775_27235 targets
Species: Aegilops tauschii
Database: PlantRegMap
Method: promoter scan with the factor's binding motif, no further support

Genes with the motif in their promoter (341):
F775_03674, F775_11859, F775_22219, F775_04221, EPlATAG00000000536, F775_28938, F775_10430, EPlATAG00000001470, F775_17714, F775_17588, F775_03781, F775_31463, F775_29473, F775_23548, F775_28682, F775_04766, F775_09034, F775_31867, F775_05422, F775_02427, F775_05968, F775_25057, F775_24785, F775_11987, F775_19818,
F775_04013, F775_10179, F775_15163, F775_52309, F775_12644, F775_01497, F775_08310, F775_19666, F775_26511, F775_21585, F775_32039, F775_43804, F775_26640, F775_42263, F775_20848, F775_17684, F775_16012, F775_13288, F775_11222, F775_22517, EPlATAG00000000936, F775_12125, F775_33305, F775_04937, F775_27338,
F775_04556, EPlATAG00000000250, F775_10572, F775_00768, F775_16120, F775_24224, F775_11372, F775_21121, F775_32719, F775_08031, F775_13459, F775_25365, F775_07798, F775_12311, F775_08802, F775_31169, F775_00813, F775_20479, F775_19306, F775_06624, F775_26489, F775_30138, F775_20826, F775_02728, F775_08692,
F775_08344, F775_42885, F775_20683, F775_22157, F775_02394, F775_06465, F775_02395, F775_25875, F775_15272, F775_07157, F775_06330, F775_03138, F775_17269, F775_18999, EPlATAG00000002944, F775_23196, F775_13869, F775_23465, F775_21463, F775_22010, F775_05036, F775_06594, F775_14461, F775_12884, F775_06161,
F775_04825, F775_27910, F775_09953, F775_05727, EPlATAG00000001578, EPlATAG00000002098, F775_27687, F775_05022, F775_03563, F775_06351, EPlATAG00000000566, EPlATAG00000002674, F775_12100, F775_16751, F775_01895, F775_05516, F775_20798, F775_24514, F775_10304, F775_31802, F775_05592, F775_12080, F775_28952, F775_11580, F775_13063,
F775_07704, F775_03636, F775_00569, F775_18597, F775_06645, EPlATAG00000001131, F775_05758, F775_03430, F775_29800, F775_25767, F775_20925, F775_23127, F775_03523, F775_29545, EPlATAG00000010078, F775_02216, F775_01123, F775_12515, F775_00200, F775_16753, EPlATAG00000001680, EPlATAG00000001222, F775_24074, F775_32672, F775_23437,
EPlATAG00000000200, F775_20944, F775_27950, F775_30305, F775_28854, EPlATAG00000000230, F775_32794, F775_52494, F775_03987, EPlATAG00000010034, F775_28067, F775_31710, F775_00698, F775_01603, F775_27560, F775_15539, F775_30079, F775_21490, F775_21103, F775_32538, F775_17467, F775_29208, F775_52349, F775_16831, F775_22498,
F775_06921, F775_08567, F775_24354, F775_17420, F775_04060, F775_11348, F775_18376, F775_28366, F775_28506, EPlATAG00000000819, F775_18529, F775_17368, F775_10561, F775_43298, F775_25334, F775_29176, EPlATAG00000000833, F775_00483, F775_25352, F775_27337, F775_02869, F775_14294, F775_03291, F775_02312, F775_28562,
F775_30590, EPlATAG00000002676, F775_04051, F775_30943, F775_04614, F775_20082, F775_26526, F775_13779, F775_23227, EPlATAG00000001781, F775_09386, EPlATAG00000000008, F775_14538, F775_06524, EPlATAG00000001253, F775_26788, F775_01286, F775_28311, F775_10272, F775_00212, F775_28091, F775_10368, F775_29624, F775_30044, F775_01065,
F775_29958, F775_02776, F775_18781, F775_31756, F775_13370, F775_09979, F775_18783, F775_14315, F775_03126, EPlATAG00000000139, F775_03196, F775_52337, F775_11158, F775_11629, F775_03787, F775_06810, F775_32413, F775_23340, F775_09707, F775_25339, F775_13934, F775_24275, F775_42701, F775_04048, F775_19786,
EPlATAG00000000756, F775_42967, F775_20078, F775_26631, F775_00667, F775_02177, F775_20696, F775_14853, F775_15620, F775_20999, F775_15697, F775_32821, F775_22372, F775_29393, F775_17245, F775_23564, F775_33242, F775_05469, F775_08408, F775_24511, F775_00766, F775_27239, F775_20014, F775_52363, F775_04933,
F775_12171, EPlATAG00000002967, F775_09398, F775_24896, F775_23936, F775_09047, F775_17191, F775_14650, F775_14411, F775_11968, EPlATAG00000002379, F775_05208, F775_43577, F775_20096, F775_19287, F775_10864, F775_04495, F775_06151, F775_11603, F775_20322, F775_18024, F775_21242, F775_28836, F775_00856, F775_52620,
F775_04189, F775_09200, EPlATAG00000001052, F775_05512, F775_13302, EPlATAG00000001839, F775_15378, F775_07952, F775_17665, F775_21152, F775_09163, F775_12721, F775_05031, F775_15875, F775_12195, F775_16416, F775_27635, F775_18979, EPlATAG00000002958, F775_07011, F775_24910, F775_20381, EPlATAG00000001071, EPlATAG00000002469, F775_06334,
F775_52577, F775_31575, EPlATAG00000002587, F775_11500, F775_03976, F775_25214, F775_12951, F775_19408, F775_14289, F775_20299, F775_07362, F775_04841, F775_32645, EPlATAG00000002870, EPlATAG00000000489, F775_09215
